Organism: Faecalibacterium prausnitzii. Proteins placed by automatic annotation (unreviewed entries).

Other members. Genes: queE (FPPS064S07_01480, A0A2A7B2E5), FPPS064S07_01788 (A0A3E2TWV1), chuR (FPPS064S07_01482, A0A564TF87)

Pathway: Fe-Mo cofactor biosynthesis (cofactor biosynthesis) in Faecalibacterium prausnitzii.
